Pathway: Arginine biosynthesis - Staphylococcus agnetis
KEGG pathway sagq00220
Organism: Staphylococcus agnetis (Prokaryotes > Bacteria > Bacilli > Staphylococcus)
Projected from a reference pathway through KEGG orthologs, so not all of it need apply to this organism.
Class: Metabolism > Amino acid metabolism

Arginine biosynthesis, ornithine => arginine (module M00844, complete in this genome):
1) Carbamoyl phosphate + L-Ornithine => L-Citrulline. Carbamoyl phosphate + L-Ornithine <=> Orthophosphate + L-Citrulline (R01398, EC 2.1.3.3). Catalysed by ornithine carbamoyltransferase: argF (EP23_08455), argF (EP23_09235), argF (EP23_09335).
2) L-Citrulline + L-Aspartate => N-(L-Arginino)succinate. ATP + L-Citrulline + L-Aspartate <=> AMP + Diphosphate + N-(L-Arginino)succinate (R01954, EC 6.3.4.5). Catalysed by argininosuccinate synthase: EP23_00525.
3) N-(L-Arginino)succinate => L-Arginine + Fumarate. N-(L-Arginino)succinate <=> Fumarate + L-Arginine (R01086, EC 4.3.2.1). Catalysed by argininosuccinate lyase: argH (EP23_00520).

Ornithine-ammonia cycle (module M00978, partly present):
1) Ammonia => L-Glutamine. ATP + L-Glutamate + Ammonia <=> ADP + Orthophosphate + L-Glutamine (R00253, EC 6.3.1.2). Catalysed by glutamine synthetase: glnA (EP23_02595), EP23_08875.
2) L-Glutamine => Carbamoyl phosphate. 2 ATP + L-Glutamine + HCO3- + H2O <=> 2 ADP + Orthophosphate + L-Glutamate + Carbamoyl phosphate (R00575, EC 6.3.5.5). Catalysed by carbamoyl-phosphate synthase large subunit: carB (EP23_02010); carbamoyl-phosphate synthase small subunit: carA (EP23_02005).
3) Carbamoyl phosphate => L-Citrulline. Reaction R01398 (argF), as in step 1 of module M00844.
4) L-Citrulline => N-(L-Arginino)succinate. Reaction R01954 (EP23_00525), as in step 2 of module M00844.
5) N-(L-Arginino)succinate => L-Arginine. Reaction R01086 (argH), as in step 3 of module M00844.
6) L-Arginine => CO2 + Ammonia. Reaction R13308. No gene is listed for this step.

Further reactions:
  L-Arginine => L-Ornithine + Urea. L-Arginine + H2O <=> L-Ornithine + Urea (R00551, EC 3.5.3.1). Catalysed by arginase: rocF (EP23_06555).
  L-Glutamate <=> Ammonia. L-Glutamate + NAD+ + H2O <=> 2-Oxoglutarate + Ammonia + NADH + H+ (R00243, EC 1.4.1.2). Catalysed by glutamate dehydrogenase: EP23_00510.
  Ammonia <=> Carbamoyl phosphate. ATP + Ammonia + HCO3- <=> ADP + Carbamoyl phosphate + H2O (R00150, EC 2.7.2.2). Catalysed by carbamate kinase: arcC (EP23_09345).
  L-Arginine <=> L-Citrulline. L-Arginine + H2O <=> L-Citrulline + Ammonia (R00552, EC 3.5.3.6). Catalysed by arginine deiminase: arcA (EP23_09330).
  L-Arginine <=> L-Citrulline. 2 L-Arginine + 3 Reduced flavodoxin + 4 Oxygen <=> 2 L-Citrulline + 2 Nitric oxide + 3 Oxidized flavodoxin + 4 H2O (R11711, EC 1.14.14.47). Catalysed by nitric-oxide synthase, bacterial: EP23_05735.
  L-Glutamine => Ammonia. L-Glutamine + H2O <=> L-Glutamate + Ammonia (R00256, EC 3.5.1.2, 6.3.5.5). Catalysed by carbamoyl-phosphate synthase large subunit: carB; carbamoyl-phosphate synthase small subunit: carA; phosphoribosylformylglycinamidine synthase subunit PurQ / glutaminase: purQ (EP23_01450).
  Urea => Ammonia + HCO3-. Urea + 2 H2O <=> HCO3- + 2 Ammonia (R13420, EC 3.5.1.5). Catalysed by urease subunit alpha: ureC (EP23_08190); urease subunit beta: EP23_08195; urease subunit gamma: EP23_08200.

Modules complete in this genome:
  Arginine biosynthesis, ornithine => arginine (M00844)
